cycloartenol biosynthesis

Organism: Sphagnum fallax
Source: SfallaxCyc enzyme list, placed on PMN pathways by enzyme name (computationally predicted pathway/genome database)

Reaction steps:
1. (3S)-2,3-epoxy-2,3-dihydrosqualene => cycloartenol (EC 5.4.99.8; CYCLOARTENOL-SYNTHASE-RXN)
   enzyme: cycloartenol synthase, encoded by Sphfalx02G203400

Genes (1): Sphfalx02G203400

Identifier: PWY-8028
Pathway class: Sterol Biosynthesis; Triterpenoid Biosynthesis
Linked pathways: cycloartenol -> ergosterol biosynthesis II; (3S)-2,3-epoxy-2,3-dihydrosqualene -> epoxysqualene biosynthesis
Evidence in the reference record: experimental
References: PMID 18154734

Summary (from the reference record of this pathway):
Oxidosqualene cyclases (OSCs) are among the most conserved sterol bosynthetic enzymes at the sequence level, and homologues have been detected in all species capable of sterol synthesis. There are two main types of sterols-producing OSCs based on the end product of the cyclization: EC 5.4.99.7, lanosterol synthase, which is found in animals, fungi, choanozoa, trypanosomatids, dinoflagellates, and some bacteria such as Methylococcus capsulatus; and EC 5.4.99.8, cycloartenol synthase, which is found in higher plants, red and green algae, amoebozoa, diatoms, euglenids, heterolobosea and some bacteria such as Stigmatella aurantiaca (see cycloartenol biosynthesis) [PMID 12519197, 24596261]. A rare third type is EC 5.4.99.47, parkeol synthase [PMID 21526825]. The reaction catalyzed by OSCs is remarkably complex [PMID 16754609]. The key steps in the cyclization include: 1. Positioning of squalene 2,3-epoxide in a prefolded configuration within the active site. 2. Protonation of the epoxide group by a catalytic acid. 3. Ring formation, during which cation intermediates are stabilized by cation–π interactions with aromatic residues of the active site, followed by migration of the cation out to C20. 4. Skeletal rearrangement via hydride- and methyl-shifts (largely spontaneous) as the proton migrates back to a region of high π-electron density around the B/C rings. 5. Deprotonation by basic residues to quench the final protosteryl cation; the position of the deprotonation determines the OSC product (lanosterol versus cycloartenol). It has been proposed that the ancestral sterol biosynthesis pathway produced cycloartenol as a final product, and that the evolution of the pathway beyond cycloartenol took place only as a result of the rising concentrations of oxygen in the atmosphere following the onset of photosynthesis [PMID 9383366].
